L-phenylalanine degradation in Cafeteria roenbergensis

Class: Amino-acid degradation. Proteins placed by automatic annotation (unreviewed entries).

Sub-pathway: acetoacetate and fumarate from L-phenylalanine
Step 2 of 6: tyrosine transaminase (EC 2.6.1.5); aromatic-amino-acid transaminase (EC 2.6.1.57). Genes: FNF29_00549 (A0A5A8DUZ8)
  L-tyrosine + 2-oxoglutarate = 3-(4-hydroxyphenyl)pyruvate + L-glutamate [RHEA:15093]
Step 6 of 6: fumarylacetoacetase (EC 3.7.1.2). Genes: FNF29_04373 (A0A5A8CGF1)
  4-fumarylacetoacetate + H2O = acetoacetate + fumarate + H(+) [RHEA:10244]

Not placed at a step:
Other members. Genes: FNF29_03210 (A0A5A8E456)
